L-threonine degradation via oxydo-reductase pathway in Microbacterium azadirachtae

Class: Amino-acid degradation. Proteins placed by automatic annotation (unreviewed entries).

Sub-pathway: glycine from L-threonine
Step 2 of 2: glycine C-acetyltransferase (EC 2.3.1.29). Genes: kbl (RL72_03659, A0A0F0K920), kbl (RS86_02468, A0A0F0LHK6)
  glycine + acetyl-CoA = (2S)-2-amino-3-oxobutanoate + CoA [RHEA:20736]
